Pentose phosphate pathway in Erythrobacter litoralis

Class: Carbohydrate degradation. Proteins placed by automatic annotation (unreviewed entries).

Sub-pathway: D-glyceraldehyde 3-phosphate and beta-D-fructose 6-phosphate from D-ribose 5-phosphate and D-xylulose 5-phosphate (non-oxidative stage)
Step 2 of 3: transaldolase (EC 2.2.1.2). Genes: tal (EH32_12680, A0A074ME17)
  D-sedoheptulose 7-phosphate + D-glyceraldehyde 3-phosphate = D-erythrose 4-phosphate + beta-D-fructose 6-phosphate [RHEA:17053]

Sub-pathway: D-ribulose 5-phosphate from D-glucose 6-phosphate (oxidative stage)
Step 1 of 3: glucose-6-phosphate dehydrogenase (NADP(+)) (EC 1.1.1.49); glucose-6-phosphate dehydrogenase [NAD(P)(+)] (EC 1.1.1.363). Genes: zwf (EH32_10975, A0A074MIC3)
  D-glucose 6-phosphate + NADP(+) = 6-phospho-D-glucono-1,5-lactone + NADPH + H(+) [RHEA:15841]
